L-proline biosynthesis in Smittium megazygosporum

Class: Amino-acid biosynthesis. Proteins placed by automatic annotation (unreviewed entries).

Sub-pathway: L-glutamate 5-semialdehyde from L-glutamate
Step 2 of 2: glutamate-5-semialdehyde dehydrogenase (EC 1.2.1.41). Genes: BB560_007286 (A0A2T9XXC4)
  L-glutamate 5-semialdehyde + phosphate + NADP(+) = L-glutamyl 5-phosphate + NADPH + H(+) [RHEA:19541]
